(S)-3-hydroxy-3-methylglutaryl-CoA degradation in Achromobacter aloeverae

Class: Metabolic intermediate metabolism. Proteins placed by automatic annotation (unreviewed entries).

Sub-pathway: acetoacetate from (S)-3-hydroxy-3-methylglutaryl-CoA
Step 1 of 1: hydroxymethylglutaryl-CoA lyase (EC 4.1.3.4). Genes: C7R54_18350 (A0A4Q1HHL1)
  (3S)-3-hydroxy-3-methylglutaryl-CoA = acetoacetate + acetyl-CoA [RHEA:24404]
